Pyridoxal 5'-phosphate salvage in Streptomyces radiopugnans

Class: Cofactor metabolism. Proteins placed by automatic annotation (unreviewed entries).

Sub-pathway: pyridoxal 5'-phosphate from pyridoxine 5'-phosphate
Step 1 of 1: pyridoxal 5'-phosphate synthase (EC 1.4.3.5). Genes: pdxH (SAMN05216481_105262, A0A1H9ETA1)
  pyridoxine 5'-phosphate + O2 = pyridoxal 5'-phosphate + H2O2 [RHEA:15149]
  pyridoxamine 5'-phosphate + O2 + H2O = pyridoxal 5'-phosphate + H2O2 + NH4(+) [RHEA:15817]
